A KEGG organism pathway
Organism: Fusarium verticillioides (Eukaryotes > Fungi > Ascomycetes > Sordariomycetes)
Genes are placed on KEGG's reference pathway by orthology. The organism may not use every step.

## Reactions
Phosphatidate => 1,2-Diacyl-sn-glycerol. Phosphatidate + H2O <=> 1,2-Diacyl-sn-glycerol + Orthophosphate (R02239, EC 3.1.3.4). Catalysed by phosphatidate phosphatase LPIN: FVEG_00623; diacylglycerol diphosphate phosphatase / phosphatidate phosphatase: FVEG_15439.
1,2-Diacyl-sn-glycerol => Phosphatidate. CTP + 1,2-Diacyl-sn-glycerol <=> CDP + Phosphatidate (R09944, EC 2.7.1.174). Catalysed by diacylglycerol kinase (CTP): FVEG_11577.
Phosphatidylcholine => Choline phosphate + 1,2-Diacyl-sn-glycerol. Phosphatidylcholine + H2O <=> 1,2-Diacyl-sn-glycerol + Choline phosphate (R01312, EC 3.1.4.3). Catalysed by phospholipase C: FVEG_12302.
Phosphatidylcholine => 1-Acyl-sn-glycero-3-phosphocholine. Phosphatidylcholine + H2O <=> 1-Acyl-sn-glycero-3-phosphocholine + Fatty acid (R01315, EC 3.1.1.4). Catalysed by TAG lipase / steryl ester hydrolase / phospholipase A2 / LPA acyltransferase: FVEG_12734.
1-Acyl-sn-glycero-3-phosphocholine => Phosphatidylcholine. Acyl-CoA + 1-Acyl-sn-glycero-3-phosphocholine <=> CoA + Phosphatidylcholine (R01318, EC 2.3.1.23). Catalysed by lysophospholipid acyltransferase: FVEG_09159.
sn-Glycerol 3-phosphate <=> Glycerone phosphate. sn-Glycerol 3-phosphate + NAD+ <=> Glycerone phosphate + NADH + H+ (R00842, EC 1.1.1.8). Catalysed by glycerol-3-phosphate dehydrogenase (NAD+): FVEG_05991.
Acylglycerone phosphate => 1-Acyl-sn-glycerol 3-phosphate. 1-Acyl-sn-glycerol 3-phosphate + NADP+ <=> Acylglycerone phosphate + NADPH + H+ (R02756, EC 1.1.1.101). Catalysed by 1-acylglycerone phosphate reductase: FVEG_08337, FVEG_12046, FVEG_13033, FVEG_16323.
1-Acyl-sn-glycerol 3-phosphate => Phosphatidate. Phosphatidate + CoA <=> 1-Acyl-sn-glycerol 3-phosphate + Acyl-CoA (R02241, EC 2.3.1.51). Catalysed by lysophosphatidate acyltransferase: FVEG_05478; lysophospholipid acyltransferase: FVEG_09159; TAG lipase / steryl ester hydrolase / phospholipase A2 / LPA acyltransferase: FVEG_12734; 1-acylglycerol-3-phosphate O-acyltransferase: FVEG_07514.
sn-Glycerol 3-phosphate <=> Glycerone phosphate. sn-Glycerol 3-phosphate + FAD <=> Glycerone phosphate + FADH2 (R00848, EC 1.1.5.3). Catalysed by glycerol-3-phosphate dehydrogenase: FVEG_08511, FVEG_11364.
sn-Glycerol 3-phosphate => 1-Acyl-sn-glycerol 3-phosphate. sn-Glycerol 3-phosphate + Acyl-CoA <=> 1-Acyl-sn-glycerol 3-phosphate + CoA (R00851, EC 2.3.1.15). Catalysed by glycerol-3-phosphate O-acyltransferase / dihydroxyacetone phosphate acyltransferase: FVEG_01881.
Phosphatidylethanolamine => Ethanolamine phosphate + 1,2-Diacyl-sn-glycerol. Phosphatidylethanolamine + H2O <=> 1,2-Diacyl-sn-glycerol + Ethanolamine phosphate (R02052, EC 3.1.4.3). Catalysed by phospholipase C: FVEG_12302.
Phosphatidylethanolamine => 1-Acyl-sn-glycero-3-phosphoethanolamine. Phosphatidylethanolamine + H2O <=> 1-Acyl-sn-glycero-3-phosphoethanolamine + Fatty acid (R02053, EC 3.1.1.4). Catalysed by TAG lipase / steryl ester hydrolase / phospholipase A2 / LPA acyltransferase: FVEG_12734.
1-Acyl-sn-glycero-3-phosphoethanolamine => Phosphatidylethanolamine. Phosphatidylethanolamine + CoA <=> 1-Acyl-sn-glycero-3-phosphoethanolamine + Acyl-CoA (R04480, EC 2.3.1.23). Catalysed by lysophospholipid acyltransferase: FVEG_09159.
Phosphatidylglycerol => 1,2-Diacyl-sn-glycerol + 1,2-Diacyl-sn-glycerol. Phosphatidylglycerol + H2O <=> 1,2-Diacyl-sn-glycerol + sn-Glycerol 3-phosphate (R02027, EC 3.1.4.3). Catalysed by phospholipase C: FVEG_12302.
1-Acylglycerophosphoinositol => 1-Phosphatidyl-D-myo-inositol. Acyl-CoA + 1-Acylglycerophosphoinositol <=> CoA + 1-Phosphatidyl-D-myo-inositol (R09034, EC 2.3.1.-). Catalysed by lysophospholipid acyltransferase: FVEG_09159.
1-Acyl-sn-glycero-3-phosphoserine => Phosphatidylserine. Acyl-CoA + 1-Acyl-sn-glycero-3-phosphoserine <=> CoA + Phosphatidylserine (R09035, EC 2.3.1.-). Catalysed by lysophospholipid acyltransferase: FVEG_09159.
1-Acyl-sn-glycero-3-phosphoglycerol => Phosphatidylglycerol. Acyl-CoA + 1-Acyl-sn-glycero-3-phosphoglycerol <=> CoA + Phosphatidylglycerol (R09036, EC 2.3.1.-). Catalysed by lysophospholipid acyltransferase: FVEG_09159.

## Compounds on the reference map, across all species
Acyl-CoA; L-Serine; Acetaldehyde; sn-Glycerol 3-phosphate; Glycerone phosphate; Choline; Phosphatidylcholine; Ethanolamine; CDP-diacylglycerol; CDP-choline; Phosphatidylglycerol; Ethanolamine phosphate; Phosphatidylethanolamine; Phosphatidate; CDP-glycerol; CDP-ethanolamine; Choline phosphate; sn-Glycerol 1-phosphate; 1,2-Diacyl-sn-glycerol; sn-Glycero-3-phosphocholine; 1-Acyl-sn-glycerol 3-phosphate; 1-Phosphatidyl-D-myo-inositol; N-Methylethanolamine phosphate; sn-Glycero-3-phosphoethanolamine; Phosphatidyl-N-methylethanolamine; Acetylcholine; Phosphatidylserine; Acylglycerone phosphate; 1-Acylglycerophosphoinositol; L-Serine-phosphoethanolamine; Phosphatidylglycerophosphate; 2-Acyl-sn-glycerol 3-phosphate; 1-Acyl-sn-glycero-3-phosphocholine; 2-Acyl-sn-glycero-3-phosphocholine; Phosphatidyl-N-dimethylethanolamine; 1-Acyl-sn-glycero-3-phosphoethanolamine; 3-(O-Geranylgeranyl)-sn-glycerol 1-phosphate; 2,3-Bis-(O-geranylgeranyl)-sn-glycerol 1-phosphate; 2-Acyl-sn-glycero-3-phosphoethanolamine; 2-Acyl-sn-glycero-3-phosphoserine; Aminoacyl-phosphatidylglycerol; Cardiolipin; Triethanolamine; Diethanolamine; Phosphodimethylethanolamine; CDP-2,3-bis-(O-geranylgeranyl)-sn-glycerol; 1-Acyl-sn-glycero-3-phosphoserine; 1-Acyl-sn-glycero-3-phosphoglycerol; Monolysocardiolipin; Diacylglycerylhomoserine; Diacylglyceryl-N,N,N-trimethylhomoserine; 2,3-Bis-(O-geranylgeranyl)-sn-glycero-1-phospho-L-serine; 2,3-Bis-(O-phytanyl)-sn-glycerol 1-phosphate; Heptaprenylglyceryl phosphate; Heptaprenylglycerol; Diacetylheptaprenylglycerol

This pathway is Glycerophospholipid metabolism - Fusarium verticillioides.
KEGG pathway fvr00564
Class: Metabolism > Lipid metabolism

## Modules complete in this genome
Phosphatidylcholine (PC) biosynthesis, PE => PC (M00091)
Phosphatidylethanolamine (PE) biosynthesis, ethanolamine => PE (M00092)
Phosphatidylethanolamine (PE) biosynthesis, PA => PS => PE (M00093)

## Related pathways
Glycolysis / Gluconeogenesis; Glycine, serine and threonine metabolism; Glycerolipid metabolism; Inositol phosphate metabolism; Glycosylphosphatidylinositol (GPI)-anchor biosynthesis; Ether lipid metabolism; Pyruvate metabolism
